Pathway: Two-component system - Amycolatopsis methanolica
KEGG pathway amq02020
Organism: Amycolatopsis methanolica (Prokaryotes > Bacteria > Actinomycetota > Amycolatopsis)
The steps and any description are KEGG's general ones. This genome's genes are matched to them by orthology.
Class: Environmental Information Processing > Signal transduction

[Interactions and regulation (reference wiring, genes placed by orthology)]
  Key: -> activation, -| inhibition, => induced expression, =| repressed expression, --- binding, -+- dissociation, ..> indirect effect, -/- lost interaction, ... state change.
  Orthophosphate is linked to senX (relation type not given)
  senX -> regX (phosphorylation)
  regX => pstS; senX
  Potassium cation -> kdpD
  kdpD -> kdpE (phosphorylation)
  kdpE => kdpA; kdpB; kdpC
  desK -> desR (phosphorylation)
  mprB -> mprA (phosphorylation)
  mprA => pepD
  CO is linked to devS/AMETH_0185 [devS] (relation type not given)
  devS/AMETH_0185 [devS] -> devR (phosphorylation)
  Nitric oxide is linked to devS/AMETH_0185 [devS] (relation type not given)
  mtrB -> mtrA (phosphorylation)
  mtrA => dnaA
  glnD -> glnB

[Genes]
  phoD (AMETH_3031): alkaline phosphatase [K01113; EC 3.1.3.1]
  phoD (AMETH_1769): phosphodiesterase/alkaline phosphatase D [K01113; EC 3.1.3.1]
  phoD (AMETH_5256): alkaline phosphatase [K01113; EC 3.1.3.1]
  senX (AMETH_0428): phosphate regulon sensor kinase PhoR [K07768; EC 2.7.13.3]
  regX (AMETH_0429): phosphate regulon transcriptional regulatory protein PhoB [K07776]
  pstS (AMETH_6922): phosphate ABC transporter periplasmic protein [K02040]
  htrA (AMETH_0959): periplasmic serine peptidase DegS [K04771; EC 3.4.21.107]
  whiG (AMETH_1638): RNA polymerase sigma factor [K02405]
  kdpD (AMETH_1575): sensor histidine kinase [K07646; EC 2.7.13.3]
  kdpE (AMETH_1576): phosphate regulon transcriptional regulatory protein PhoB [K07667]
  kdpA (AMETH_1572): K+-transporting ATPase, A subunit [K01546]
  kdpB (AMETH_1573): K+-transporting ATPase, B subunit [K01547; EC 7.2.2.6]
  kdpC (AMETH_1574): K+-transporting ATPase, C subunit [K01548]
  AMETH_2073: integral membrane protein [K07793]
  AMETH_4430: hypothetical protein [K07793]
  AMETH_2072: integral membrane protein [K07794]
  AMETH_2071: putative tricarboxylic transport membrane protein [K07795]
  ctaA (AMETH_4071): Uncharacterized protein required for cytochrome oxidase assembly [K02259; EC 1.17.99.9]
  mprB (AMETH_6063): integral membrane sensor signal transduction histidine kinase [K07653; EC 2.7.13.3]
  mprA (AMETH_6064): response regulator mprA [K07669]
  pepD (AMETH_5560): serine protease PepD [K08372; EC 3.4.21.-]
  pepD (AMETH_6060): serine protease PepD [K08372; EC 3.4.21.-]
  mtrB (AMETH_5795): sensory transduction histidine kinase [K07654; EC 2.7.13.3]
  mtrA (AMETH_5796): two component transcriptional regulator, winged helix family protein [K07670]
  dnaA (AMETH_0001): chromosomal replication initiation protein [K02313]
  AMETH_1231: Lanthionine synthetase (lantibiotic biosynthesis) [K20484; EC 3.13.2.4]
  citE (AMETH_0089): citrate lyase subunit beta [K01644; EC 4.1.3.34]
  citE3 (AMETH_2269): citrate lyase beta subunit [K01644; EC 4.1.3.34]
  citE3 (AMETH_3802): citrate lyase [K01644; EC 4.1.3.34]
  citE3 (AMETH_1303): citrate lyase beta subunit [K01644; EC 4.1.3.34]
  sfcA (AMETH_5763): malic enzyme [K00027; EC 1.1.1.38]
  sfcA (AMETH_6398): malic enzyme [K00027; EC 1.1.1.38]
  ugd (AMETH_0542): GDP-mannose 6-dehydrogenase [K00066; EC 1.1.1.132]
  desK (AMETH_1948): two-component system histidine kinase [K07778; EC 2.7.13.3]
  desR (AMETH_1949): DNA-binding response regulator [K07693]
  devS (AMETH_5646): two-component system sensor kinase [K07682; EC 2.7.13.3]
  devS (AMETH_3393): two-component histidine kinase DevS [K07682; EC 2.7.13.3]
  devS (AMETH_3662): two-component histidine kinase DevS [K07682; EC 2.7.13.3]
  AMETH_0185: two-component system sensor kinase [K07682; EC 2.7.13.3]
  devR (AMETH_3704): LuxR family two component transcriptional regulator [K07695]
  devR (AMETH_3359): LuxR family two component transcriptional regulator [K07695]
  devR (AMETH_3389): LuxR family two component transcriptional regulator [K07695]
  devR (AMETH_5647): two-component system response regulator [K07695]
  devR (AMETH_0189): two-component system response regulator [K07695]
  cpaF (AMETH_6607): Flp pilus assembly protein, ATPase CpaF [K02283; EC 7.4.2.8]
  AMETH_6606: Flp pilus assembly protein TadB [K12510]
  glnD (AMETH_1618): PII uridylyltransferase [K00990; EC 2.7.7.59]
  glnB (AMETH_1617): nitrogen regulatory protein P-II [K04751]
  glnB (AMETH_6714): nitrogen regulatory protein P-II [K04751]
  glnA (AMETH_4475): glutamine synthetase [K01915; EC 6.3.1.2]
  glnA2 (AMETH_1098): glutamine synthetase-like protein [K01915; EC 6.3.1.2]
  glnA (AMETH_1122): glutamine synthetase, type I [K01915; EC 6.3.1.2]
  glnA31 (AMETH_5216): glutamine synthetase catalytic subunit [K01915; EC 6.3.1.2]
  glnA4 (AMETH_5374): glutamine synthetase, type III [K01915; EC 6.3.1.2]
  glnA4 (AMETH_4713): glutamine synthetase-like protein [K01915; EC 6.3.1.2]
  glnA3 (AMETH_4791): glutamine synthetase, type III [K01915; EC 6.3.1.2]
  fadA (AMETH_4462): acetyl-CoA C-acetyltransferase [K00626; EC 2.3.1.9]
  fadA (AMETH_3756): acetyl-CoA acetyltransferase [K00626; EC 2.3.1.9]
  AMETH_3172: acetyl-CoA acetyltransferase [K00626; EC 2.3.1.9]
  fadA (AMETH_2792): acetyl-CoA acetyltransferase [K00626; EC 2.3.1.9]
  catF (AMETH_4504): acetyl-CoA acetyltransferase [K00626; EC 2.3.1.9]
  AMETH_3225: acetyl-CoA acetyltransferase [K00626; EC 2.3.1.9]
  atoB (AMETH_4819): acetyl-CoA acetyltransferase [K00626; EC 2.3.1.9]
  atoB (AMETH_4823): acetyl-CoA C-acetyltransferase [K00626; EC 2.3.1.9]
  atoB (AMETH_5717): acetyl-CoA acetyltransferase [K00626; EC 2.3.1.9]
  atoB (AMETH_4553): acetyl-CoA C-acyltransferase [K00626; EC 2.3.1.9]
  atoB (AMETH_5892): beta-ketoadipyl CoA thiolase [K00626; EC 2.3.1.9]
  atoB (AMETH_5548): beta-ketoadipyl CoA thiolase [K00626; EC 2.3.1.9]
  atoB (AMETH_6959): acetyl-CoA C-acetyltransferase [K00626; EC 2.3.1.9]
  gltP1 (AMETH_1372): C4-dicarboxylate transport protein [K11103]
  gltP (AMETH_3652): C4-dicarboxylate transport protein [K11103]
  dctA (AMETH_2657): sodium:dicarboxylate symporter [K11103]
  cheR (AMETH_1470): chemotaxis protein methyltransferase CheR [K00575, K13924; EC 2.1.1.80, 2.1.1.80, 3.1.1.61]
  cheB (AMETH_1469): CheB methylesterase [K03412; EC 3.1.1.61, 3.5.1.44]
  fnr (AMETH_6637): transcriptional regulator [K10914]
  cydA (AMETH_0182): cytochrome bd-I oxidase subunit I [K00425; EC 7.1.1.7]
  cydB (AMETH_0183): cytochrome d ubiquinol oxidase, subunit II [K00426; EC 7.1.1.7]
  AMETH_1054: putative low molecular weight protein-tyrosine-phosphatase [K25307; EC 3.1.3.48]
